EMBL GEMs Streptomyces sulphureus DSM 40104: Aromatic Compounds Degradation, B Ketoadipate pathway
Organism: Streptomyces sulphureus DSM 40104
5 reactions and 7 genes.
The model file names no subsystems; reactions are grouped by the subsystem or pathway that their identifiers have in BiGG, VMH, KEGG or MetaCyc, so a group may be only a fragment of its pathway.

- 4-Hydroxybenzoate + H+ + NADPH + O2 -> H2O + NADP+ + 3,4-Dihydroxybenzoate in the cytosol. 4 hydroxybenzoate NADPHoxygen oxidoreductase  3 hydroxylating (EC 1.14.13.33), encoded by WP_019548747.1.
- O2 + 3,4-Dihydroxybenzoate -> 2 H+ + Cis,cis-Butadiene-1,2,4-tricarboxylate in the cytosol. Protocatechuate 3 4 dioxygenase (EC 1.13.11.3), encoded by WP_019544614.1 and WP_019544615.1.
- H+ + Cis,cis-Butadiene-1,2,4-tricarboxylate -> 4-Carboxymuconolactone in the cytosol. MUCCY kt (EC 5.5.1.2), encoded by WP_019547168.1.
- 3-Dehydroshikimate -> H2O + 3,4-Dihydroxybenzoate in the cytosol. Dehydroshikimate dehydratase (EC 4.2.1.118), encoded by WP_019546809.1.
- H2O + 5-Oxo-4,5-dihydrofuran-2-acetate -> H+ + 3-Oxoadipate in the cytosol. 3-oxoadipate enol-lactone hydrolase (EC 3.1.1.24), encoded by WP_019544612.1 or WP_019548084.1.